# BnaC08g07470D targets

Organism: Brassica napus
Source: PlantRegMap
Method: promoter motif matches that lie in conserved elements or pass the FunTFBS conservation filter

Targets with a functional binding site (FunTFBS) (324):
BnaA01g00610D, BnaA01g03090D, BnaA01g03650D, BnaA01g03660D, BnaA01g05520D, BnaA01g06730D, BnaA01g08860D, BnaA01g09230D, BnaA01g09480D, BnaA01g11050D, BnaA01g14260D, BnaA01g16320D, BnaA01g19490D, BnaA01g21490D, BnaA01g30070D, BnaA01g31680D, BnaA01g33480D, BnaA01g34980D, BnaA02g00900D, BnaA02g02700D, BnaA02g06020D, BnaA02g06790D, BnaA02g08510D, BnaA02g08580D, BnaA02g12700D,
BnaA02g14050D, BnaA02g21630D, BnaA02g23310D, BnaA02g25290D, BnaA02g29330D, BnaA02g29340D, BnaA02g30620D, BnaA02g34920D, BnaA02g35620D, BnaA03g05560D, BnaA03g07000D, BNAA03G07450D, BnaA03g09250D, BnaA03g11070D, BnaA03g16500D, BnaA03g28960D, BnaA03g31340D, BnaA03g36220D, BnaA03g37500D, BnaA03g40660D, BnaA03g48070D, BnaA03g50770D, BnaA03g53220D, BnaA03g55190D, BnaA03g57180D,
BnaA03g58780D, BnaA03g60610D, BnaA04g12220D, BnaA04g12970D, BnaA04g13450D, BnaA04g16710D, BnaA04g16810D, BnaA04g20230D, BnaA04g22210D, BnaA04g22510D, BnaA05g01500D, BnaA05g02910D, BnaA05g08600D, BnaA05g08610D, BnaA05g09300D, BnaA05g09310D, BnaA05g10780D, BnaA05g13980D, BnaA05g14140D, BnaA05g14690D, BnaA05g21480D, BnaA05g21960D, BnaA05g21970D, BnaA05g25840D, BnaA05g26190D,
BnaA05g27900D, BnaA05g29680D, BnaA05g34350D, BnaA05g36670D, BnaA06g00330D, BnaA06g06500D, BnaA06g07590D, BnaA06g10590D, BnaA06g11820D, BnaA06g19880D, BnaA06g19890D, BnaA06g21710D, BnaA06g21850D, BnaA06g22310D, BnaA06g25340D, BnaA06g27320D, BnaA06g30880D, BnaA06g31400D, BnaA06g33960D, BnaA06g36420D, BnaA07g00860D, BnaA07g01990D, BnaA07g02060D, BnaA07g04080D, BnaA07g05590D,
BnaA07g09450D, BnaA07g09620D, BnaA07g09920D, BnaA07g13760D, BnaA07g14250D, BnaA07g15460D, BnaA07g25130D, BnaA07g26410D, BnaA07g32250D, BnaA08g02710D, BnaA08g06250D, BnaA08g11700D, BnaA08g11890D, BnaA08g16210D, BnaA08g17300D, BnaA08g17310D, BnaA08g17620D, BnaA08g17970D, BnaA08g19800D, BnaA08g20150D, BnaA08g23050D, BnaA08g23530D, BnaA08g25650D, BnaA08g27860D, BnaA08g28800D,
BnaA09g03640D, BnaA09g05960D, BnaA09g09900D, BnaA09g14690D, BnaA09g15910D, BnaA09g24390D, BnaA09g24400D, BnaA09g27680D, BnaA09g27710D, BnaA09g29030D, BnaA09g38740D, BnaA09g41550D, BnaA09g42120D, BnaA09g42550D, BNAA09G44110D, BnaA09g49290D, BnaA09g55910D, BnaA10g01700D, BnaA10g01930D, BnaA10g07130D, BNAA10G16080D, BnaA10g21220D, BnaA10g21230D, BnaA10g27140D, BnaAnng02470D,
BnaAnng06760D, BnaAnng06780D, BnaAnng08560D, BnaAnng14800D, BnaAnng14810D, BnaAnng16290D, BnaAnng24830D, BnaAnng39960D, BnaAnng40930D, BnaAnng40940D, BnaC01g00700D, BnaC01g04990D, BnaC01g05000D, BnaC01g07710D, BnaC01g09500D, BnaC01g16140D, BnaC01g16750D, BnaC01g18750D, BnaC01g18970D, BnaC01g18980D, BnaC01g24440D, BnaC01g24810D, BnaC01g31870D, BnaC01g32670D, BnaC01g32710D,
BnaC01g34410D, BnaC01g38000D, BnaC01g39970D, BnaC01g41010D, BnaC01g41020D, BnaC01g42760D, BnaC01g43340D, BnaC02g04050D, BnaC02g06140D, BnaC02g12060D, BnaC02g12190D, BnaC02g18660D, BnaC02g20680D, BnaC02g20690D, BnaC02g21220D, BnaC02g24250D, BnaC02g37390D, BnaC02g37400D, BnaC02g37600D, BnaC02g39640D, BnaC02g39650D, BnaC03g00500D, BnaC03g02040D, BnaC03g10790D, BnaC03g11140D,
BnaC03g11570D, BnaC03g15130D, BnaC03g18010D, BNAC03G19060D, BnaC03g30730D, BnaC03g32310D, BnaC03g34140D, BnaC03g35890D, BnaC03g36610D, BnaC03g36730D, BnaC03g51430D, BnaC03g51810D, BnaC03g55310D, BnaC03g56870D, BnaC03g60660D, BnaC03g65510D, BnaC03g66750D, BnaC03g77110D, BnaC04g02260D, BnaC04g09700D, BnaC04g10700D, BnaC04g12190D, BnaC04g12480D, BnaC04g15260D, BnaC04g33450D,
BnaC04g35010D, BnaC04g35980D, BnaC04g40070D, BnaC04g40220D, BnaC04g46830D, BnaC04g47470D, BnaC04g53380D, BnaC05g01730D, BnaC05g01740D, BnaC05g03310D, BnaC05g08110D, BnaC05g13660D, BnaC05g20250D, BnaC05g21550D, BnaC05g21590D, BnaC05g21870D, BnaC05g24490D, BnaC05g24500D, BnaC05g26730D, BnaC05g35190D, BnaC05g35210D, BnaC05g38350D, BnaC05g39540D, BnaC05g42350D, BnaC05g42360D,
BnaC05g43050D, BnaC05g46270D, BnaC05g50970D, BnaC06g01410D, BnaC06g04550D, BnaC06g04610D, BnaC06g10670D, BnaC06g11160D, BnaC06g21430D, BnaC06g26910D, BnaC06g30890D, BnaC06g32520D, BnaC06g36630D, BnaC07g01180D, BNAC07G01660D, BnaC07g03510D, BnaC07g07140D, BnaC07g12300D, BnaC07g14530D, BnaC07g17510D, BnaC07g21980D, BnaC07g23810D, BnaC07g25780D, BnaC07g30050D, BnaC07g30790D,
BnaC07g38850D, BnaC07g39180D, BnaC07g40760D, BnaC07g40820D, BnaC07g42230D, BnaC07g42590D, BnaC07g45510D, BnaC07g48280D, BnaC07g50140D, BnaC08g06720D, BnaC08g07400D, BnaC08g08430D, BnaC08g14430D, BnaC08g17430D, BnaC08g17440D, BnaC08g35010D, BnaC08g35480D, BnaC08g39640D, BnaC08g42160D, BnaC08g44150D, BnaC09g04220D, BnaC09g04230D, BnaC09g05550D, BnaC09g09930D, BnaC09g15580D,
BnaC09g15720D, BnaC09g26110D, BnaC09g30250D, BnaC09g33310D, BnaC09g33520D, BNAC09G38920D, BnaC09g42240D, BnaC09g43960D, BNAC09G46430D, BnaC09g51620D, BnaCnng01980D, BnaCnng08510D, BnaCnng16070D, BnaCnng20830D, BnaCnng25660D, BnaCnng38870D, BnaCnng43130D, BnaCnng45370D, BnaCnng47780D, BnaCnng60030D, BnaCnng63970D, BnaCnng65550D, BnaCnng77910D, BnaUnng02510D
